Glycine, serine and threonine metabolism in Aedoeadaptatus ivorii
Subsystem of 54006.4 (emmamglass/ProbioticsAndWomensHealth), a genome-scale metabolic model of Aedoeadaptatus ivorii. It holds 21 reactions and 22 genes.
The model file names no subsystems; reactions are grouped by the subsystem or pathway that their identifiers have in BiGG, VMH, KEGG or MetaCyc, so a group may be only a fragment of its pathway.
The model names genes by KEGG entries, such as cfn:CFAL_02435. These are probably homologs, not this organism's own genes.

reaction | equation | compartment | EC | gene rule | PMID
Creatine amidinohydrolase | Creatine + H2O => Urea + Sarcosine | cytosol | 3.5.3.3 | cfn:CFAL_02435 | -
Rxn0-5234.M.Chlamyexp.L-Allo-Threonine | L-Allothreonine <=> Glycine + Acetaldehyde | cytosol | 4.1.2.48, 4.1.2.49, 4.1.2.5 | piv:NCTC13079_01471 | -
Threonine Aldolase | L-Threonine <=> Glycine + Acetaldehyde | cytosol | 4.1.2.5 | piv:NCTC13079_01471 | -
5,10-Methylenetetrahydrofolate:glycine hydroxymethyltransferase | L-Serine + Tetrahydrofolate <=> H2O + Glycine + 5-10-Methylenetetrahydrofolate | cytosol | 2.1.2.1 | piv:NCTC13079_00711 | -
Glycine Transaminase | L-Glutamate + Glyoxalate <=> 2-Oxoglutarate + Glycine | cytosol | 2.6.1.4, 2.6.1.44 | pcl:Pcal_1612 | -
3Php Transaminase | 2-Oxoglutarate + phosphoserine <=> L-Glutamate + 3-Phosphonooxypyruvate | cytosol | 2.6.1.52 | piv:NCTC13079_00268 | -
L-2,4-diaminobutyrate:2-oxoglutarate 4-aminotransferase | L-Glutamate + L-Aspartate4-semialdehyde <=> L-2,4-Diaminobutyrate + 2-Oxoglutarate | cytosol | 2.6.1.-, 2.6.1.76 | thk:CCZ27_04215 | -
Phosphoglycerate Dehydrogenase | NAD + 3-Phosphoglycerate <=> 3-Phosphonooxypyruvate + NADH + H+ | cytosol | 1.1.1.95 | piv:NCTC13079_00269 | -
Serine--Glyoxylate Aminotransferase | Glyoxalate + L-Serine <=> Glycine + Hydroxypyruvate | cytosol | 2.6.1.45 | pcl:Pcal_1612 | -
D-Glycerate Dehydrogenase | NAD + Glycerate <=> Hydroxypyruvate + NADH + H+ | cytosol | 1.1.1.26, 1.1.1.29, 1.1.1.81 | piv:NCTC13079_00078 or piv:NCTC13079_00778 | -
Serine--Pyruvate Aminotransferase | Pyruvate + L-Serine <=> L-Alanine + Hydroxypyruvate | cytosol | 2.6.1.51 | pcl:Pcal_1612 | -
S-Aminomethyldihydrolipoylprotein:(6S)-Tetrahydrofolate Aminomethyltransferase (Ammonia-Forming) | S-Aminomethyldihydrolipoylprotein + Tetrahydrofolate <=> Dihydrolipolprotein + NH3 + 5-10-Methylenetetrahydrofolate | cytosol | 2.1.2.10 | keu:S101446_00772 | -
Homoserine Dehydrogenase | NAD + L-Homoserine <=> L-Aspartate4-semialdehyde + NADH + H+ | cytosol | 1.1.1.3 | piv:NCTC13079_00089 or cohn:KCTCHS21_19460 | -
Homoserine Dehydrogenase | NADP + L-Homoserine <=> NADPH + H+ + L-Aspartate4-semialdehyde | cytosol | 1.1.1.3 | piv:NCTC13079_00089 or cohn:KCTCHS21_19460 | -
Aspartate-Semialdehyde Dehydrogenase | 4-Phospho-L-aspartate + NADPH + H+ <=> NADP + Phosphate + L-Aspartate4-semialdehyde | cytosol | 1.2.1.11 | piv:NCTC13079_00088 or kci:CKCE_0405 | -
L-O-Phosphoserine phosphohydrolase | phosphoserine + H2O => L-Serine + Phosphate | cytosol | 3.1.3.3 | bty:Btoyo_4600 or fpl:Ferp_0598 | -
L-Serine Ammonia-Lyase | L-Serine => NH3 + Pyruvate | cytosol | 4.2.1.13, 4.3.1.17, 4.3.1.19 | piv:NCTC13079_01463 or piv:NCTC13079_01464 | -
R09800 | Ectoine + H2O <=> (2S)-2-acetamido-4-aminobutanoate | cytosol | 3.5.4.44 | keb:GXN75_13265 | -
Aspartate Kinase | ATP + L-Aspartate <=> ADP + 4-Phospho-L-aspartate | cytosol | 2.7.2.4 | piv:NCTC13079_00608 | -
ATP:L-homoserine O-phosphotransferase | ATP + L-Homoserine => ADP + H+ + O-Phospho-L-homoserine | cytosol | 2.7.1.39 | piv:NCTC13079_00564 | -
O-Phospho-L-homoserine phospho-lyase (adding water) | O-Phospho-L-homoserine + H2O => Phosphate + L-Threonine | cytosol | 4.2.3.1, 4.2.99.2 | piv:NCTC13079_00563 | -